Regulon: SapurV1A.3749s0010 targets
Species: Salix purpurea
Database: PlantRegMap
Method: promoter motif matches that lie in conserved elements or pass the FunTFBS conservation filter

Targets with a functional binding site (FunTFBS) (6):
SapurV1A.0024s0060, SapurV1A.0079s0540, SapurV1A.0081s0100, SapurV1A.0340s0210, SapurV1A.0729s0250, SapurV1A.1257s0090

Targets with a motif in a conserved element (38):
SapurV1A.0678s0080, SapurV1A.0854s0090, SapurV1A.3551s0010, SapurV1A.0037s0090, SapurV1A.0590s0060, SapurV1A.0427s0080, SapurV1A.0098s0250, SapurV1A.0312s0230, SapurV1A.2967s0050, SapurV1A.0127s0020, SapurV1A.0225s0030, SapurV1A.0237s0370, SapurV1A.0739s0140, SapurV1A.0048s0710, SapurV1A.0016s0800, SapurV1A.0477s0080, SapurV1A.1640s0180, SapurV1A.0017s0410, SapurV1A.0507s0150, SapurV1A.0025s0880, SapurV1A.0957s0030, SapurV1A.0233s0370, SapurV1A.0329s0180, SapurV1A.0008s0020, SapurV1A.0472s0160,
SapurV1A.0468s0180, SapurV1A.0098s0170, SapurV1A.0006s0850, SapurV1A.0790s0150, SapurV1A.0168s0150, SapurV1A.0331s0130, SapurV1A.0933s0040, SapurV1A.0018s0920, SapurV1A.1304s0050, SapurV1A.0344s0280, SapurV1A.0084s0580, SapurV1A.0554s0180, SapurV1A.0845s0060
